Pentose phosphate pathway in Brevibacterium mcbrellneri ATCC 49030

Class: Carbohydrate degradation. Proteins placed by automatic annotation (unreviewed entries).

Sub-pathway: D-glyceraldehyde 3-phosphate and beta-D-fructose 6-phosphate from D-ribose 5-phosphate and D-xylulose 5-phosphate (non-oxidative stage)
Step 2 of 3: transaldolase (EC 2.2.1.2). Genes: tal (HMPREF0183_1000, D4YM40)
  D-sedoheptulose 7-phosphate + D-glyceraldehyde 3-phosphate = D-erythrose 4-phosphate + beta-D-fructose 6-phosphate [RHEA:17053]
